# Glycolysis / Gluconeogenesis - Primulina tabacum
KEGG pathway ptab00010
Organism: Primulina tabacum (Eukaryotes > Plants > Eudicots > African violet family)
Projected from a reference pathway through KEGG orthologs, so not all of it need apply to this organism.
Only part of this genome's gene assignments is listed here.
Class: Metabolism > Carbohydrate metabolism

Glycolysis is the process of converting glucose into pyruvate and generating small amounts of ATP (energy) and NADH (reducing power). It is a central pathway that produces important precursor metabolites: six-carbon compounds of glucose-6P and fructose-6P and three-carbon compounds of glycerone-P, glyceraldehyde-3P, glycerate-3P, phosphoenolpyruvate, and pyruvate. Acetyl-CoA, another important precursor metabolite, is produced by oxidative decarboxylation of pyruvate. When the enzyme genes of this pathway are examined in completely sequenced genomes, the reaction steps of three-carbon compounds from glycerone-P to pyruvate form a conserved core module, which is found in almost all organisms and which sometimes contains operon structures in bacterial genomes. Gluconeogenesis is a synthesis pathway of glucose from noncarbohydrate precursors. It is essentially a reversal of glycolysis with minor variations of alternative paths.

Glycolysis (Embden-Meyerhof pathway), glucose => pyruvate (module M00001, complete in this genome):
1. alpha-D-Glucose => alpha-D-Glucose 6-phosphate. ATP + alpha-D-Glucose <=> ADP + alpha-D-Glucose 6-phosphate (R01786, EC 2.7.1.1). Catalysed by hexokinase: 142539271.
2. alpha-D-Glucose 6-phosphate <=> D-Fructose 6-phosphate (R13199, EC 5.3.1.9). Catalysed by glucose-6-phosphate isomerase: 142524121, 142532511, 142547392, 142551470.
3. D-Fructose 6-phosphate => D-Fructose 1,6-bisphosphate. ATP + D-Fructose 6-phosphate <=> ADP + D-Fructose 1,6-bisphosphate (R00756, EC 2.7.1.11). Catalysed by 6-phosphofructokinase 1: 142524316, 142540633, 142548986, 142555477.
4. D-Fructose 1,6-bisphosphate <=> Glycerone phosphate + D-Glyceraldehyde 3-phosphate (R01068, EC 4.1.2.13). Catalysed by fructose-bisphosphate aldolase, class I: 142526398, 142527072, 142528811, 142531422, 142531936, 142539833, 142552682, 142554561.
5. Glycerone phosphate <=> D-Glyceraldehyde 3-phosphate. D-Glyceraldehyde 3-phosphate <=> Glycerone phosphate (R01015, EC 5.3.1.1). Catalysed by triosephosphate isomerase (TIM): 142505381, 142525327, 142526518, 142539828, 142548797.
6. D-Glyceraldehyde 3-phosphate <=> 3-Phospho-D-glyceroyl phosphate. D-Glyceraldehyde 3-phosphate + Orthophosphate + NAD+ <=> 3-Phospho-D-glyceroyl phosphate + NADH + H+ (R01061, EC 1.2.1.12). Catalysed by glyceraldehyde 3-phosphate dehydrogenase (phosphorylating): 142528932, 142530983, 142539510, 142542700, 142546751, 142549395, 142555827.
7. 3-Phospho-D-glyceroyl phosphate <=> 3-Phospho-D-glycerate. ATP + 3-Phospho-D-glycerate <=> ADP + 3-Phospho-D-glyceroyl phosphate (R01512, EC 2.7.2.3). Catalysed by phosphoglycerate kinase: 142528629, 142540644, 142542704, 142542705, 142549964, 142555824.
8. 3-Phospho-D-glycerate <=> 2-Phospho-D-glycerate. 2-Phospho-D-glycerate <=> 3-Phospho-D-glycerate (R01518, EC 5.4.2.11). Catalysed by 2,3-bisphosphoglycerate-dependent phosphoglycerate mutase: 142520547, 142531700, 142534814, 142552829.
9. 2-Phospho-D-glycerate <=> Phosphoenolpyruvate. 2-Phospho-D-glycerate <=> Phosphoenolpyruvate + H2O (R00658, EC 4.2.1.11). Catalysed by enolase 1/2/3: 142520062, 142526824, 142527038, 142528882, 142549608.
10. Phosphoenolpyruvate => Pyruvate. ATP + Pyruvate <=> ADP + Phosphoenolpyruvate (R00200, EC 2.7.1.40). Catalysed by pyruvate kinase: 142517952, 142524725, 142526399, 142526606, 142530939, 142532734, 142532871, 142540149, 142540167, 142542949, 142548513, 142554070, 142555608.

Gluconeogenesis, oxaloacetate => fructose-6P (module M00003, complete in this genome):
1. Oxaloacetate => Phosphoenolpyruvate. ATP + Oxaloacetate <=> ADP + Phosphoenolpyruvate + CO2 (R00341, EC 4.1.1.49). Catalysed by phosphoenolpyruvate carboxykinase (ATP): 142546625, 142551446.
2. Phosphoenolpyruvate <=> 2-Phospho-D-glycerate. Reaction R00658 (142520062, 142526824, 142527038, 142528882, 142549608), as in step 9 of module M00001.
3. 2-Phospho-D-glycerate <=> 3-Phospho-D-glycerate. Reaction R01518 (142520547, 142531700, 142534814, 142552829), as in step 8 of module M00001.
4. 3-Phospho-D-glycerate <=> 3-Phospho-D-glyceroyl phosphate. Reaction R01512 (142528629, 142540644, 142542704, 142542705, 142549964, 142555824), as in step 7 of module M00001.
5. 3-Phospho-D-glyceroyl phosphate <=> D-Glyceraldehyde 3-phosphate. Reaction R01061 (142528932, 142530983, 142539510, 142542700, 142546751, 142549395, 142555827), as in step 6 of module M00001.
6. D-Glyceraldehyde 3-phosphate <=> Glycerone phosphate. Reaction R01015 (142505381, 142525327, 142526518, 142539828, 142548797), as in step 5 of module M00001.
7. Glycerone phosphate + D-Glyceraldehyde 3-phosphate <=> D-Fructose 1,6-bisphosphate. Reaction R01068 (142526398, 142527072, 142528811, 142531422, 142531936, 142539833, 142552682, 142554561), as in step 4 of module M00001.
8. D-Fructose 1,6-bisphosphate => D-Fructose 6-phosphate. D-Fructose 1,6-bisphosphate + H2O <=> D-Fructose 6-phosphate + Orthophosphate (R00762, EC 3.1.3.11). Catalysed by fructose-1,6-bisphosphatase I: 142521064, 142521303, 142524692, 142525960, 142525970, 142528664, 142528952, 142531421.

Further reactions:
[Dihydrolipoyllysine-residue acetyltransferase] S-acetyldihydrolipoyllysine <=> Acetyl-CoA + Enzyme N6-(dihydrolipoyl)lysine. Acetyl-CoA + Enzyme N6-(dihydrolipoyl)lysine <=> CoA + [Dihydrolipoyllysine-residue acetyltransferase] S-acetyldihydrolipoyllysine (R02569, EC 2.3.1.12). Catalysed by pyruvate dehydrogenase E2 component (dihydrolipoyllysine-residue acetyltransferase): 142532635.
Enzyme N6-(dihydrolipoyl)lysine <=> Enzyme N6-(lipoyl)lysine. Enzyme N6-(dihydrolipoyl)lysine + NAD+ <=> Enzyme N6-(lipoyl)lysine + NADH + H+ (R07618, EC 1.8.1.4). Catalysed by dihydrolipoyl dehydrogenase: 142528050, 142547304, 142551344.
beta-D-Glucose => beta-D-Glucose 6-phosphate. ATP + beta-D-Glucose <=> ADP + beta-D-Glucose 6-phosphate (R01600, EC 2.7.1.1). Catalysed by hexokinase: 142539271.
alpha-D-Glucose 6-phosphate <=> beta-D-Glucose 6-phosphate (R02739, EC 5.1.3.15, 5.3.1.9). Catalysed by glucose-6-phosphate 1-epimerase: 142553032; glucose-6-phosphate isomerase: 142524121, 142532511, 142547392, 142551470.
alpha-D-Glucose 6-phosphate <=> beta-D-Fructose 6-phosphate (R02740, EC 5.3.1.9). Catalysed by glucose-6-phosphate isomerase: 142524121, 142532511, 142547392, 142551470.
2,3-Bisphospho-D-glycerate => 2-Phospho-D-glycerate. 2,3-Bisphospho-D-glycerate + H2O <=> 2-Phospho-D-glycerate + Orthophosphate (R09532, EC 3.1.3.80). Catalysed by multiple inositol-polyphosphate phosphatase / 2,3-bisphosphoglycerate 3-phosphatase: 142525361.
Pyruvate <=> Phosphoenolpyruvate. ATP + Pyruvate + Orthophosphate <=> AMP + Phosphoenolpyruvate + Diphosphate (R00206, EC 2.7.9.1). Catalysed by pyruvate, orthophosphate dikinase: 142554962.
Acetate => Acetyl-CoA. ATP + Acetate + CoA <=> AMP + Diphosphate + Acetyl-CoA (R00235, EC 6.2.1.1). Catalysed by acetyl-CoA synthetase: 142549921; acetate/butyrate---CoA ligase: 142517770.
Acetaldehyde <=> Acetate. Acetaldehyde + NAD+ + H2O <=> Acetate + NADH + H+ (R00710, EC 1.2.1.3). Catalysed by aldehyde dehydrogenase (NAD+): 142521909; aldehyde dehydrogenase family 7 member A1: 142531020.
(S)-Lactate <=> Pyruvate. (S)-Lactate + NAD+ <=> Pyruvate + NADH + H+ (R00703, EC 1.1.1.27). Catalysed by L-lactate dehydrogenase: 142519116, 142542805.
Ethanol <=> Acetaldehyde. Ethanol + NADP+ <=> Acetaldehyde + NADPH + H+ (R00746, EC 1.1.1.2). Catalysed by alcohol dehydrogenase (NADP+): 142529907, 142544754.
D-Glucose 1-phosphate <=> alpha-D-Glucose 6-phosphate (R00959, EC 5.4.2.2). Catalysed by phosphoglucomutase: 142522253.

Modules complete in this genome:
Glycolysis, core module involving three-carbon compounds (M00002)
Gluconeogenesis, oxaloacetate => fructose-6P (M00003)
Glycolysis (Embden-Meyerhof pathway), glucose => pyruvate (M00001)
